A KEGG organism pathway
Organism: Evansella cellulosilytica (Prokaryotes > Bacteria > Bacilli > Evansella)
Genes are placed on KEGG's reference pathway by orthology. The organism may not use every step.

Reactions
di-trans,poly-cis-Undecaprenyl diphosphate => di-trans,poly-cis-Undecaprenyl phosphate. di-trans,poly-cis-Undecaprenyl diphosphate + H2O <=> di-trans,poly-cis-Undecaprenyl phosphate + Orthophosphate (R05627, EC 3.6.1.27). Catalysed by undecaprenyl-diphosphatase: Bcell_1778; undecaprenyl-diphosphatase: Bcell_3323.
CDP-ribitol + Und-PP-GlcNAc-ManNAc-GroP-RboP => PolyRboP-WTA. n CDP-ribitol + Und-PP-GlcNAc-ManNAc-GroP-RboP <=> n CMP + PolyRboP-WTA (R12865, EC 2.7.8.47). Catalysed by CDP-ribitol ribitolphosphotransferase / teichoic acid ribitol-phosphate polymerase: Bcell_3613.
(GlcNAc)1 (Gro)2 (ManNAc)1 (P)2 (PP-Und)1 + CDP-ribitol => (GlcNAc)1 (Gro)2 (ManNAc)1 (Rib-ol)1 (*)1 (P)3 (PP-Und)1. n CDP-ribitol + G13172 <=> n CMP + G13173 (R12869, EC 2.7.8.14). Catalysed by CDP-ribitol ribitolphosphotransferase / teichoic acid ribitol-phosphate polymerase: Bcell_3613.
UDP-D-glucose + 1,2-Diacyl-sn-glycerol => beta-Glc-DAG. UDP-D-glucose + 1,2-Diacyl-sn-glycerol <=> UDP + beta-Glc-DAG (R12898, EC 2.4.1.315). Catalysed by processive 1,2-diacylglycerol beta-glucosyltransferase: Bcell_2692, Bcell_0723.
UDP-D-glucose + beta-Glc-DAG => Glc2-DAG. UDP-D-glucose + beta-Glc-DAG <=> UDP + Glc2-DAG (R12899, EC 2.4.1.315). Catalysed by processive 1,2-diacylglycerol beta-glucosyltransferase: Bcell_2692, Bcell_0723.
Phosphatidylglycerol + Glc2-DAG => GroP-Glc2DAG. Phosphatidylglycerol + Glc2-DAG <=> 1,2-Diacyl-sn-glycerol + GroP-Glc2DAG (R12900, EC 2.7.8.20). Catalysed by lipoteichoic acid synthase: Bcell_1411, Bcell_3464.
Phosphatidylglycerol + GroP-Glc2DAG => Polyglycerolphosphate lipoteichoic acid. n Phosphatidylglycerol + GroP-Glc2DAG <=> n 1,2-Diacyl-sn-glycerol + Polyglycerolphosphate lipoteichoic acid (R12901). Catalysed by lipoteichoic acid synthase: Bcell_1411, Bcell_3464.
Phosphatidylglycerol + GroP-Gal-Glc-DAG => Polyglycerolphosphate lipoteichoic acid. n Phosphatidylglycerol + GroP-Gal-Glc-DAG <=> n 1,2-Diacyl-sn-glycerol + Polyglycerolphosphate lipoteichoic acid (R12813). Catalysed by lipoteichoic acid synthase: Bcell_1411, Bcell_3464.

Other genes on the map
Bcell_3638: cell envelope-related transcriptional attenuator [K01005; EC 2.7.8.-]
Bcell_0845: cell envelope-related transcriptional attenuator [K01005; EC 2.7.8.-]
Bcell_2920: cell envelope-related transcriptional attenuator [K01005; EC 2.7.8.-]
Bcell_3636: cell envelope-related transcriptional attenuator [K01005; EC 2.7.8.-]

This pathway is Teichoic acid biosynthesis - Evansella cellulosilytica.
KEGG pathway bco00552
Class: Metabolism > Glycan biosynthesis and metabolism
